A KEGG organism pathway
Organism: Puma concolor (puma) (Eukaryotes > Animals > Mammals > Carnivora)
Derived from the reference map by orthology, which does not show that the pathway is active here.

[Interactions and regulation (reference wiring, genes placed by orthology)]
GSTP1 has lost its interaction with 2-Amino-1-methyl-6-phenylimidazo[4,5-b]pyridine.
CDKN1B has lost its interaction with the complex of CDK2 + CCNE1/CCNE2.
The complex of CDK2 + CCNE1/CCNE2 phosphorylates RB1.
PTEN has lost its interaction with Phosphatidylinositol-3,4,5-trisphosphate.
NKX3-1 has lost its interaction with AKT2/AKT3.
AKT2/AKT3 activates MDM2, CHUK/IKBKB/IKBKG and MTOR by phosphorylation.
AKT2/AKT3 inhibits CASP9, BAD, FOXO1, CDKN1A, CDKN1B and GSK3B by phosphorylation.
CHUK/IKBKB/IKBKG phosphorylates NFKBIA.
MDM2 inhibits TP53.
GSK3B inhibits ATF4 group (ATF4, CREB1, CREB5, CREB3L4, CREB3L3, CREB3L1, CREB3L2, CREB3) and CTNNB1 by phosphorylation.
ATF4 group inhibits CREBBP/EP300.
CREBBP/EP300 has lost its interaction with TP53.
CTNNB1 inhibits CREBBP/EP300.
CTNNB1 activates TCF7 group (TCF7, TCF7L1, TCF7L2, LEF1).
E2F1/E2F2/E2F3 dissociates from RB1.
EGF group (EGF, PDGFB, PDGFC, PDGFD, IGF1, TGFA) activates EGFR group (EGFR, FGFR1, PDGFRA, ERBB2, INSRR, IGF1R, PDGFRB, FGFR2).
EGFR group activates PIK3CD group (PIK3CD, PIK3CB, PIK3CA, PIK3R1, PIK3R3) and GRB2.
PIK3CD group activates PDPK1 and AKT2/AKT3 via Phosphatidylinositol-3,4,5-trisphosphate.
PDPK1 activates AKT2/AKT3 by phosphorylation.
GRB2 activates SOS2/SOS1.
SOS2/SOS1 activates KRAS/NRAS.
KRAS/NRAS activates BRAF/RAF1/ARAF.
BRAF/RAF1/ARAF activates MAP2K1/MAP2K2 by phosphorylation.
MAP2K1/MAP2K2 activates MAPK3/MAPK1 by phosphorylation.
NFKB1/RELA dissociates from NFKBIA.
NFKB1/RELA induces expression of BCL2.
Dihydrotestosterone activates HSP90AA1/HSP90AB1/HSP90B1.
Testosterone activates HSP90AA1/HSP90AB1/HSP90B1.
Progesterone/Flutamide/Estradiol-17beta activates HSP90AA1/HSP90AB1/HSP90B1.

[Genes]
PIK3CD (112848856): phosphatidylinositol 4,5-bisphosphate 3-kinase catalytic subunit delta isoform [K00922; EC 2.7.1.153]
PIK3CB (112849397): phosphatidylinositol 4,5-bisphosphate 3-kinase catalytic subunit beta isoform [K00922; EC 2.7.1.153]
PIK3CA (112849524): phosphatidylinositol 4,5-bisphosphate 3-kinase catalytic subunit alpha isoform [K00922; EC 2.7.1.153]
PTEN (112851584): phosphatidylinositol 3,4,5-trisphosphate 3-phosphatase and dual-specificity protein phosphatase PTEN [K01110; EC 3.1.3.16, 3.1.3.48, 3.1.3.67]
PLAT (112858112): tissue-type plasminogen activator isoform X1 [K01343; EC 3.4.21.68]
PLAU (112854416): urokinase-type plasminogen activator [K01348; EC 3.4.21.73]
112866153: stromelysin-1 [K01394; EC 3.4.24.17]
MMP9 (112869471): LOW QUALITY PROTEIN: matrix metalloproteinase-9 [K01403; EC 3.4.24.35]
CTNNB1 (112850292): catenin beta-1 [K02105]
BAD (112852108): bcl2-associated agonist of cell death [K02158]
BCL2 (112868295): LOW QUALITY PROTEIN: apoptosis regulator Bcl-2 [K02161]
CDK2 (112863472): cyclin-dependent kinase 2 isoform X1 [K02206; EC 2.7.11.22]
NFKB1 (112858048): nuclear factor NF-kappa-B p105 subunit isoform X1 [K02580]
TCF7 (112861082): transcription factor 7 isoform X1 [K02620]
PIK3R1 (112861619): phosphatidylinositol 3-kinase regulatory subunit alpha isoform X1 [K02649]
PIK3R3 (112868847): phosphoinositide-3-kinase regulatory subunit alpha/beta/delta [K02649]
GSK3B (112850475): glycogen synthase kinase-3 beta isoform X1 [K03083; EC 2.7.11.26]
SOS2 (112855446): son of sevenless homolog 2 [K03099]
SOS1 (112864130): son of sevenless homolog 1 [K03099]
HSP90AA1 (112855434): heat shock protein HSP 90-alpha isoform X1 [K04079]
HSP90AB1 (112862791): heat shock protein HSP 90-beta [K04079]
EGF (112858016): pro-epidermal growth factor isoform X1 [K04357]
EGFR (112860068): epidermal growth factor receptor [K04361; EC 2.7.10.1]
FGFR1 (112858029): fibroblast growth factor receptor 1 isoform X1 [K04362; EC 2.7.10.1]
PDGFRA (112858116): platelet-derived growth factor receptor alpha isoform X1 [K04363; EC 2.7.10.1]
GRB2 (112864567): growth factor receptor-bound protein 2 isoform X1 [K04364]
BRAF (112866443): serine/threonine-protein kinase B-raf [K04365; EC 2.7.11.1]
RAF1 (112859466): RAF proto-oncogene serine/threonine-protein kinase isoform X1 [K04366; EC 2.7.11.1]
MAP2K1 (112855545): dual specificity mitogen-activated protein kinase kinase 1 [K04368; EC 2.7.12.2]
MAP2K2 (112852828): dual specificity mitogen-activated protein kinase kinase 2 [K04369; EC 2.7.12.2]
MAPK3 (112856394): mitogen-activated protein kinase 3 [K04371; EC 2.7.11.24]
MAPK1 (112870302): mitogen-activated protein kinase 1 [K04371; EC 2.7.11.24]
ATF4 (112863930): cyclic AMP-dependent transcription factor ATF-4 [K04374]
IL1R2 (112868843): interleukin-1 receptor type 2 isoform X1 [K04387]
CASP9 (112861739): caspase-9 [K04399; EC 3.4.22.62]
TP53 (112856999): LOW QUALITY PROTEIN: cellular tumor antigen p53 [K04451]
AKT2 (112851313): RAC-beta serine/threonine-protein kinase [K04456; EC 2.7.11.1]
AKT3 (112863208): RAC-gamma serine/threonine-protein kinase [K04456; EC 2.7.11.1]
CHUK (112854253): inhibitor of nuclear factor kappa-B kinase subunit alpha [K04467; EC 2.7.11.10]
TCF7L1 (112869689): transcription factor 7-like 1 [K04490]
TCF7L2 (112854283): transcription factor 7-like 2 [K04491]
LEF1 (112858040): lymphoid enhancer-binding factor 1 [K04492]
CREBBP (112853175): CREB-binding protein [K04498; EC 2.3.1.48]
EP300 (112863262): histone acetyltransferase p300 [K04498; EC 2.3.1.48]
GRM1 (112862043): metabotropic glutamate receptor 1 isoform X1 [K04603]
GRM5 (112865771): metabotropic glutamate receptor 5 [K04604]
NFKBIA (112855073): NF-kappa-B inhibitor alpha [K04734]
RELA (112851941): transcription factor p65 [K04735]
ERBB2 (112854095): receptor tyrosine-protein kinase erbB-2 [K05083; EC 2.7.10.1]
INSRR (112851679): insulin receptor-related protein [K05086; EC 2.7.10.1]
IGF1R (112855479): insulin-like growth factor 1 receptor [K05087; EC 2.7.10.1]
PDGFRB (112860921): platelet-derived growth factor receptor beta isoform X1 [K05089; EC 2.7.10.1]
FGFR2 (112854765): fibroblast growth factor receptor 2 [K05093; EC 2.7.10.1]
PDGFC (112858328): platelet-derived growth factor C [K05450]
PDGFD (112865896): platelet-derived growth factor D [K05450]
IGF1 (112863499): insulin-like growth factor I isoform X1 [K05459]
CREB1 (112848555): cyclic AMP-responsive element-binding protein 1 isoform X1 [K05870]
PDPK1 (112853361): LOW QUALITY PROTEIN: 3-phosphoinositide-dependent protein kinase 1 [K06276; EC 2.7.11.1]
RB1 (112860822): retinoblastoma-associated protein [K06618]
E2F3 (112853567): LOW QUALITY PROTEIN: transcription factor E2F3 [K06620]
CDKN1B (112867392): cyclin-dependent kinase inhibitor 1B [K06624]
CDKN1A (112862831): cyclin-dependent kinase inhibitor 1 [K06625]
CCNE1 (112851063): G1/S-specific cyclin-E1 isoform X1 [K06626]
CCNE2 (112859481): G1/S-specific cyclin-E2 [K06626]
MDM2 (112863934): E3 ubiquitin-protein ligase Mdm2 isoform X1 [K06643; EC 2.3.2.27]
FOXO1 (112860838): forkhead box protein O1 [K07201]
MTOR (112848905): serine/threonine-protein kinase mTOR [K07203; EC 2.7.11.1]
IKBKB (112858003): inhibitor of nuclear factor kappa-B kinase subunit beta [K07209; EC 2.7.11.10]
IKBKG (112871176): NF-kappa-B essential modulator isoform X1 [K07210]
KRAS (112868012): GTPase KRas isoform X1 [K07827]
NRAS (112848478): GTPase NRas [K07828]
TGFA (112869672): protransforming growth factor alpha [K08774]
ARAF (112870575): serine/threonine-protein kinase A-Raf [K08845; EC 2.7.11.1]
CREB5 (112866756): cyclic AMP-responsive element-binding protein 5 [K09047]
CREB3L4 (112851773): cyclic AMP-responsive element-binding protein 3-like protein 4 isoform X1 [K09048]
CREB3L3 (112852536): cyclic AMP-responsive element-binding protein 3-like protein 3 isoform X1 [K09048]
CREB3L1 (112865439): cyclic AMP-responsive element-binding protein 3-like protein 1 [K09048]
CREB3L2 (112866754): cyclic AMP-responsive element-binding protein 3-like protein 2 [K09048]
CREB3 (112871786): LOW QUALITY PROTEIN: cyclic AMP-responsive element-binding protein 3 [K09048]
ZEB1 (112867189): zinc finger E-box-binding homeobox 1 [K09299]
NKX3-1 (112869841): homeobox protein Nkx-3.1 [K09348]
E2F2 (112862285): transcription factor E2F2 [K09389]
ERG (112849480): transcriptional regulator ERG [K09435]
HSP90B1 (112863931): endoplasmin [K09487]
TMPRSS2 (112849461): transmembrane protease serine 2 [K09633; EC 3.4.21.122]
SRD5A2 (112864274): 3-oxo-5-alpha-steroid 4-dehydrogenase 2 [K12344; EC 1.3.1.22]
112865737: LOW QUALITY PROTEIN: folate receptor beta-like [K13649]
FOLH1B (112864913): putative N-acetylated-alpha-linked acidic dipeptidase isoform X1 [K14592; EC 3.4.17.21]
SLC19A1 (112850125): solute carrier family 19 (folate transporter), member 1 [K14609]
SLC46A1 (112852931): MFS transporter, PCFT/HCP family, solute carrier family 46 (folate transporter), member 1 [K14613]
ETV5 (112849607): ETS translocation variant 5 [K15593]
SPINT1 (112855156): kunitz-type protease inhibitor 1 [K15619]
PDGFB (112863445): platelet-derived growth factor subunit B [K17386]
E2F1 (112869529): transcription factor E2F1 [K17454]
GSTP1 (112860551): LOW QUALITY PROTEIN: glutathione S-transferase P [K23790; EC 2.5.1.18]

The pathway described above: Prostate cancer - Puma concolor (puma)
KEGG pathway pcoo05215
Class: Human Diseases > Cancer: specific types
